Pathway: beta-Lactam resistance - Agromyces archimandritae
KEGG pathway aarc01501
Organism: Agromyces archimandritae (Prokaryotes > Bacteria > Actinomycetota > Agromyces)
Derived from the reference map by orthology, which does not show that the pathway is active here.
Class: Human Diseases > Drug resistance: antimicrobial

Interactions and regulation (reference wiring, genes placed by orthology):
- Key: -> activation, -| inhibition, => induced expression, =| repressed expression, --- binding, -+- dissociation, ..> indirect effect, -/- lost interaction, ... state change.
- G127AT_06920 [penP]/G127AT_08585 [penP] -| beta-Lactam antibiotics
- beta-Lactam antibiotics -| G127AT_01205 [ftsI]
- beta-Lactam antibiotics -> G127AT_13315 [oppA] group (G127AT_13315 [oppA], G127AT_13320 [oppB], G127AT_13325 [oppC], G127AT_13330 [oppF], G127AT_10805 [oppF]) (indirect effect)
- beta-Lactam antibiotics -> G127AT_01070 [blaR1]
- G127AT_13315 [oppA] group -> G127AT_00130 [nagZ]/G127AT_11525 [nagZ]/G127AT_12365 [nagZ] (indirect effect)

Genes:
- G127AT_00130: glycoside hydrolase family 3 protein [K01207; EC 3.2.1.52]
- G127AT_11525: hypothetical protein [K01207; EC 3.2.1.52]
- G127AT_12365: hypothetical protein [K01207; EC 3.2.1.52]
- G127AT_13315: ABC transporter substrate-binding protein [K15580]
- G127AT_13320: ABC transporter permease [K15581]
- G127AT_13325: ABC transporter permease [K15582]
- G127AT_13330: ABC transporter ATP-binding protein [K10823, K15583]
- G127AT_10805: ABC transporter ATP-binding protein [K10823]
- G127AT_01070: M56 family metallopeptidase [K02172]
- G127AT_06920: serine hydrolase [K17836; EC 3.5.2.6]
- G127AT_08585: serine hydrolase [K17836; EC 3.5.2.6]
- G127AT_01205: penicillin-binding protein 2 [K03587; EC 3.4.16.4]
